A KEGG organism pathway
Organism: Macrococcus animalis (Prokaryotes > Bacteria > Bacilli > Macrococcus)
Derived from the reference map by orthology, which does not show that the pathway is active here.
Only part of this genome's gene assignments is listed here.

Reaction sequence 1 (genes listed for only part of it):
1. L-Glutamate => L-Glutamyl-tRNA(Glu). Reaction R05578.
2. L-Glutamyl-tRNA(Glu) => (S)-4-Amino-5-oxopentanoate. L-Glutamyl-tRNA(Glu) + NADPH + H+ <=> (S)-4-Amino-5-oxopentanoate + tRNA(Glu) + NADP+ (R04109, EC 1.2.1.70). Catalysed by glutamyl-tRNA reductase: hemA (ACMGE9_10975).
3. (S)-4-Amino-5-oxopentanoate => 5-Aminolevulinate. Reaction R02272.
4. 5-Aminolevulinate => Porphobilinogen. 2 5-Aminolevulinate <=> Porphobilinogen + 2 H2O (R00036, EC 4.2.1.24). Catalysed by porphobilinogen synthase: hemB (ACMGE9_10995).
5. Porphobilinogen => Hydroxymethylbilane. 4 Porphobilinogen + H2O <=> Hydroxymethylbilane + 4 Ammonia (R00084, EC 2.5.1.61). Catalysed by hydroxymethylbilane synthase: hemC (ACMGE9_10985).
6. Hydroxymethylbilane => Uroporphyrinogen III. Hydroxymethylbilane <=> Uroporphyrinogen III + H2O (R03165, EC 4.2.1.75). Catalysed by uroporphyrinogen III methyltransferase / synthase: cobA (ACMGE9_10750).
7. Uroporphyrinogen III => Coproporphyrinogen III. Uroporphyrinogen III <=> Coproporphyrinogen III + 4 CO2 (R03197, EC 4.1.1.37). Catalysed by uroporphyrinogen decarboxylase: hemE (ACMGE9_09545).
8. Coproporphyrinogen III => Protoporphyrinogen IX. Reaction R03220 or R06895.
9. Protoporphyrinogen IX => Protoporphyrin. Protoporphyrinogen IX + 3 Oxygen <=> Protoporphyrin + 3 Hydrogen peroxide (R03222, EC 1.3.3.4). Catalysed by protoporphyrinogen/coproporphyrinogen III oxidase: hemY (ACMGE9_09555).
10. Protoporphyrin => Heme. Protoporphyrin + Fe2+ <=> Heme + 2 H+ (R00310, EC 4.98.1.1). Catalysed by protoporphyrin/coproporphyrin ferrochelatase: hemH (ACMGE9_09550).

Reaction sequence 2 (genes listed for only part of it):
1. L-Glutamyl-tRNA(Glu) => (S)-4-Amino-5-oxopentanoate. Reaction R04109 (hemA), as in step 2 of reaction sequence 1.
2. (S)-4-Amino-5-oxopentanoate => 5-Aminolevulinate. Reaction R02272.
3. 5-Aminolevulinate => Porphobilinogen. Reaction R00036 (hemB), as in step 4 of reaction sequence 1.
4. Porphobilinogen => Hydroxymethylbilane. Reaction R00084 (hemC), as in step 5 of reaction sequence 1.
5. Hydroxymethylbilane => Uroporphyrinogen III. Reaction R03165 (cobA), as in step 6 of reaction sequence 1.
6. Uroporphyrinogen III => Coproporphyrinogen III. Reaction R03197 (hemE), as in step 7 of reaction sequence 1.
7. Coproporphyrinogen III => Coproporphyrin III. Coproporphyrinogen III + 3 Oxygen <=> Coproporphyrin III + 3 Hydrogen peroxide (R04178, EC 1.3.3.15). Catalysed by protoporphyrinogen/coproporphyrinogen III oxidase: hemY.
8. Coproporphyrin III => Fe-coproporphyrin III. Fe-coproporphyrin III + 2 H+ <=> Coproporphyrin III + Fe2+ (R11329, EC 4.99.1.9). Catalysed by protoporphyrin/coproporphyrin ferrochelatase: hemH.
9. Fe-coproporphyrin III => Heme. Reaction R11522.

Further reactions:
Uroporphyrinogen III => Precorrin 2. 2 S-Adenosyl-L-methionine + Uroporphyrinogen III <=> 2 S-Adenosyl-L-homocysteine + Precorrin 2 (R03194, EC 2.1.1.107). Catalysed by uroporphyrinogen III methyltransferase / synthase: cobA.
Uroporphyrinogen I => Coproporphyrinogen I. Uroporphyrinogen I <=> Coproporphyrinogen I + 4 CO2 (R04972, EC 4.1.1.37). Catalysed by uroporphyrinogen decarboxylase: hemE.
Heme => Heme O. Heme + H2O + trans,trans-Farnesyl diphosphate <=> Heme O + Diphosphate (R07411, EC 2.5.1.141). Catalysed by heme o synthase: cyoE (ACMGE9_01480).

Name of this pathway: Porphyrin metabolism - Macrococcus animalis
KEGG pathway manm00860
Class: Metabolism > Metabolism of cofactors and vitamins

Porphyrins are a group of chemical compounds with the backbone ring structure consisting of four linked pyrrole units. Metal complexes of porphyrins, as well as those of corrinoids with the one-carbon shorter ring structure, play important biological roles. They include iron-containing heme, magnesium-containing chlorophyll, nickel-containing coenzyme F430 and cobalt-containing cobamide (such as vitamin B12 coenzyme) as shown in this map.
